A KEGG organism pathway
Organism: Salinispora tropica (Prokaryotes > Bacteria > Actinomycetota > Salinispora)
The steps and any description are KEGG's general ones. This genome's genes are matched to them by orthology.

Reactions:
- Chorismate => 2-Amino-2-deoxyisochorismate. 2-Amino-2-deoxyisochorismate + L-Glutamate <=> Chorismate + L-Glutamine (R08956, EC 2.6.1.86). Catalysed by 2-amino-4-deoxychorismate synthase: Strop_2960.
- (5S,6S)-6-Amino-5-hydroxycyclohexa-1,3-diene-1-carboxylate <=> (1R,6S)-6-Amino-5-oxocyclohex-2-ene-1-carboxylate (R09707, EC 5.3.3.17). Catalysed by trans-2,3-dihydro-3-hydroxyanthranilate isomerase: Strop_0014, Strop_0718.
- Chorismate => Anthranilate. Chorismate + L-Glutamine <=> Anthranilate + Pyruvate + L-Glutamate (R00986, EC 4.1.3.27). Catalysed by anthranilate synthase component I: Strop_3175.

Name of this pathway: Phenazine biosynthesis - Salinispora tropica
KEGG pathway stp00405
Class: Metabolism > Biosynthesis of other secondary metabolites
